NADH dehydrogenase in Sphingosinicella microcystinivorans B-9

Genome GCF_003967095.1 (Alphaproteobacteria); 15 of 15 orthologous groups present.

- NuoB, NADH:ubiquinone oxidoreductase 20 kD subunit (chain B) or related Fe-S oxidoreductase (COG0377; EC 7.1.1.2): SmB9_RS12665 (WP_121048571.1, 181 aa)
- NuoD, NADH:ubiquinone oxidoreductase 49 kD subunit (chain D) (COG0649; EC 7.1.1.2): SmB9_RS12675 (WP_121048577.1, 403 aa)
- NuoK, NADH:ubiquinone oxidoreductase subunit 11 or 4L (chain K) (COG0713; EC 7.1.1.2): SmB9_RS12720 (WP_121048598.1, 101 aa)
- NuoA, NADH:ubiquinone oxidoreductase subunit 3 (chain A) (COG0838; EC 7.1.1.2): SmB9_RS12660 (WP_121048569.1, 125 aa)
- NuoJ, NADH:ubiquinone oxidoreductase subunit 6 (chain J) (COG0839; EC 7.1.1.2): SmB9_RS12715 (WP_121048595.1, 206 aa)
- NuoC, NADH:ubiquinone oxidoreductase 27 kD subunit (chain C) (COG0852; EC 7.1.1.2): SmB9_RS12670 (WP_121048574.1, 209 aa)
- NuoH, NADH:ubiquinone oxidoreductase subunit 1 (chain H) (COG1005; EC 7.1.1.2): SmB9_RS12700 (WP_121048589.1, 348 aa)
- NuoN, NADH:ubiquinone oxidoreductase subunit 2 (chain N) (COG1007; EC 7.1.1.2): SmB9_RS12735 (WP_121048603.1, 481 aa)
- NuoM, NADH:ubiquinone oxidoreductase subunit 4 (chain M) (COG1008; EC 7.1.1.2): SmB9_RS12730 (WP_121049933.1, 519 aa)
- NuoL, Membrane H+-translocase/NADH:ubiquinone oxidoreductase subunit 5 (chain L)/Multisubunit Na+/H+ antiporter, MnhA subunit (COG1009; EC 7.1.1.2): SmB9_RS12725 (WP_121048600.1, 681 aa)
- NuoG, NADH dehydrogenase/NADH:ubiquinone oxidoreductase 75 kD subunit (chain G) (COG1034; EC 7.1.1.2): SmB9_RS12695 (WP_121048586.1, 673 aa)
- NuoI, Formate hydrogenlyase subunit 6/NADH:ubiquinone oxidoreductase 23 kD subunit (chain I) (COG1143; EC 7.1.1.2): SmB9_RS12710 (WP_121048592.1, 162 aa)
- NuoF, NADH:ubiquinone oxidoreductase, NADH-binding 51 kD subunit (chain F) (COG1894; EC 7.1.1.2): SmB9_RS01795 (WP_121050900.1, 507 aa), SmB9_RS12685 (WP_121048583.1, 436 aa)
- NuoE, NADH:ubiquinone oxidoreductase 24 kD subunit (chain E) (COG1905; EC 7.1.1.2): SmB9_RS01790 (WP_121050897.1, 140 aa), SmB9_RS12680 (WP_121048580.1, 210 aa)
- NDUFA12, NADH:ubiquinone oxidoreductase NDUFA12 subunit (Leigh syndrome) (COG3761): SmB9_RS17375 (WP_121051910.1, 130 aa)
